Urate degradation in Kryptolebias marmoratus

Class: Purine metabolism. Proteins placed by automatic annotation (unreviewed entries).

Sub-pathway: (S)-allantoin from urate
Step 1 of 3: factor independent urate hydroxylase (EC 1.7.3.3). Genes: ENSKMAG00000010716.1 (A0A3Q3ACK6)
  urate + O2 + H2O = 5-hydroxyisourate + H2O2 [RHEA:21368]
Step 3 of 3: 2-oxo-4-hydroxy-4-carboxy-5-ureidoimidazoline decarboxylase (EC 4.1.1.97). Genes: ENSKMAG00000008917.1 (A0A3Q3A601)
  5-hydroxy-2-oxo-4-ureido-2,5-dihydro-1H-imidazole-5-carboxylate + H(+) = (S)-allantoin + CO2 [RHEA:26301]
